L-methionine biosynthesis via de novo pathway in Streptomyces swartbergensis

Class: Amino-acid biosynthesis. Proteins placed by automatic annotation (unreviewed entries).

Sub-pathway: L-homoserine from L-aspartate
Step 1 of 3: aspartate kinase (EC 2.7.2.4). Genes: CA983_31815 (A0A243RND7)
  L-aspartate + ATP = 4-phospho-L-aspartate + ADP [RHEA:23776]
Step 2 of 3: aspartate-semialdehyde dehydrogenase (EC 1.2.1.11). Genes: asd (CA983_31820, A0A243RNC1), asd (CA983_31465, A0A243RNZ2)
  L-aspartate 4-semialdehyde + phosphate + NADP(+) = 4-phospho-L-aspartate + NADPH + H(+) [RHEA:24284]
Step 3 of 3: homoserine dehydrogenase (EC 1.1.1.3). Genes: CA983_13740 (A0A243S514)
  L-homoserine + NAD(+) = L-aspartate 4-semialdehyde + NADH + H(+) [RHEA:15757]
  L-homoserine + NADP(+) = L-aspartate 4-semialdehyde + NADPH + H(+) [RHEA:15761]

Sub-pathway: L-methionine from L-homocysteine (MetH route)
Step 1 of 1: methionine synthase (EC 2.1.1.13). Genes: CA983_07535 (A0A2C9ZNF8)
  (6S)-5-methyl-5,6,7,8-tetrahydrofolate + L-homocysteine = (6S)-5,6,7,8-tetrahydrofolate + L-methionine [RHEA:11172]
